Reactions with no subsystem in Mycoplasma bovis PG45
Subsystem of EMBL GEMs Mycoplasma bovis PG45, a genome-scale metabolic model of Mycoplasma bovis PG45. It holds 4 reactions and 1 gene.

1. Hydroxymethylglutaryl CoA synthase (ir), EC 2.3.3.10
   Acetoacetyl-CoA + Acetyl-CoA + H2O → CoA + H+ + Hydroxymethylglutaryl CoA  (cytosol)

2. Hydroxymethylglutaryl CoA reductase (ir), EC 1.1.1.34
   2 H+ + 2 NADPH + Hydroxymethylglutaryl CoA → CoA + 2 NADP+ + R Mevalonate  (cytosol)

3. Phosphoglycerate mutase, EC 5.4.2.12
   3-Phospho-D-glycerate ⇌ D-Glycerate 2-phosphate  (cytosol)
   Genes: gpmI

4. Biomass reaction
   0.000215957 10-Formyltetrahydrofolate + 0.497466 L-Alanine + 0.000215957 S-Adenosyl-L-methionine + 0.286451 L-Arginine + 0.233442 L-Asparagine + 0.233442 L-Aspartate + 52.4155 ATP + 0.00504062 Calcium + 0.00504062 Chloride + 0.000557809 CoA + 9.68419e-05 Co2+ + 0.129292 CTP + 0.000686609 Cu2+ + 0.0886878 L-Cysteine + 0.0253397 DATP + 0.0261638 DCTP + 0.0261638 DGTP + 0.0253397 DTTP + 0.000215957 FAD + 0.00650293 Fe2+ + 0.00756142 Fe3+ + 0.254849 L-Glutamine + 0.254849 L-Glutamate + 0.59329 Glycine + 0.208303 GTP + 47.0666 H2O + 0.0917461 L-Histidine + 0.281354 L-Isoleucine + 0.189029 Potassium + 0.436303 L-Leucine + 0.332324 L-Lysine + 0.148832 L-Methionine + 0.00840103 Magnesium + 0.000215957 5,10-Methylenetetrahydrofolate + 0.000669178 Mn2+ + 9.68419e-05 Menaquinol 8 + 0.00177318 NAD+ + 0.000432883 NADP+ + 0.179414 L-Phenylalanine + 0.214074 L-Proline + 0.000215957 Pyridoxal 5'-phosphate + 0.000215957 Riboflavin + 0.208977 L-Serine + 0.004201 Sulfate + 0.000215957 5,6,7,8-Tetrahydrofolate + 0.000215957 Thiamine diphosphate + 0.245675 L-Threonine + 0.0550478 L-Tryptophan + 0.133541 L-Tyrosine + 0.0968419 Undecaprenyl-diphospho-N-acetylmuramoyl-(N-acetylglucosamine)-L-ala-D-glu-meso-2,6-diaminopimeloyl-D-ala-D-ala + 0.139553 UTP + 0.409798 L-Valine + 0.000330231 Zinc → 52.2462 ADP + 52.2462 H+ + 52.242 Phosphate + 0.749462 Diphosphate  (cytosol)